Isoleucine, leucine, valine biosynthesis in Hydrogenovibrio crunogenus SP-41

Genome GCF_004786015.1 (Gammaproteobacteria); 10 of 11 orthologous groups present.

- IlvA, Threonine deaminase (COG1171; EC 4.3.1.19): GHNINEIG_RS08270 (WP_135796205.1, 507 aa)
- IlvB, Acetolactate synthase large subunit (COG0028; EC 2.2.1.6): GHNINEIG_RS00220 (WP_135794782.1, 547 aa), GHNINEIG_RS03335 (WP_135795333.1, 567 aa), GHNINEIG_RS10715 (WP_135796643.1, 556 aa)
- IlvH, Acetolactate synthase small subunit (COG0440; EC 2.2.1.6): GHNINEIG_RS03340 (WP_135795334.1, 163 aa)
- IlvC, Ketol-acid reductoisomerase (COG0059; EC 1.1.1.86): GHNINEIG_RS03345 (WP_135795335.1, 338 aa)
- IlvD, Dihydroxyacid dehydratase (COG0129; EC 4.2.1.9): GHNINEIG_RS03150 (WP_135795300.1, 617 aa)
- LeuA, Isopropylmalate synthase (COG0119; EC 2.3.3.13): GHNINEIG_RS03210 (WP_135795311.1, 514 aa), GHNINEIG_RS09875 (WP_135796863.1, 539 aa)
- LeuC, 3-isopropylmalate dehydratase large subunit (COG0065; EC 4.2.1.33): GHNINEIG_RS04255 (WP_135795494.1, 474 aa)
- LeuD, 3-isopropylmalate dehydratase small subunit (COG0066; EC 4.2.1.33): GHNINEIG_RS04260 (WP_223260936.1, 214 aa)
- IlvE, Branched-chain amino acid aminotransferase (COG0115; EC 2.6.1.42): GHNINEIG_RS02805 (WP_135795240.1, 308 aa), GHNINEIG_RS03515 (WP_135795364.1, 295 aa), GHNINEIG_RS08600 (WP_135796266.1, 291 aa)
- AspB, Alanine aminotransferase (COG0436; EC 2.6.1.2): GHNINEIG_RS06620 (WP_135795914.1, 396 aa), GHNINEIG_RS09190 (WP_189636874.1, 394 aa), GHNINEIG_RS10000 (WP_135796521.1, 396 aa)
Not found in this genome: TyrB (COG1448)
